A KEGG organism pathway
Organism: Staphylococcus ursi (Prokaryotes > Bacteria > Bacilli > Staphylococcus)
The steps and any description are KEGG's general ones. This genome's genes are matched to them by orthology.
Only part of this genome's gene assignments is listed here.

## Genes
dltA (GZH82_03615): D-alanine--poly(phosphoribitol) ligase subunit 1 [K03367; EC 6.1.1.13]

Name of this pathway: Cationic antimicrobial peptide (CAMP) resistance - Staphylococcus ursi
KEGG pathway surs01503
Class: Human Diseases > Drug resistance: antimicrobial

Cationic antimicrobial peptides (CAMPs) play an important role in host defense against microbial infection and are key components of the innate immune response. These are found among all classes of life ranging from prokaryotes to humans. In addition to the natural peptides, thousands of synthetic variants have been produced. CAMPs weaken the integrity of the bacterial inner and outer membranes and subsequently kill bacterial cells. On the other hand, bacteria have developed a number of mechanisms against CAMPs. These resistance mechanisms include decreased affinity to CAMPs by substitution of anionic cell surface constituents with cationic molecules; biosynthesis and crosslinking of cell envelope components; external trapping mechanisms that bind or neutralize the CAMPs by direct secretion of proteins, or the release of CAMPs binding molecules from the host cell surface; membrane efflux pumps; and production of peptidases.
